Protein biosynthesis > translation initiation > mRNA loading > eIF-iso4F unwinding complex
Eragrostis curvula, MapMan bin assignment (PLAZA 5.0)

Identifier: 17.4.2.4
Parent bin: Protein biosynthesis > translation initiation > mRNA loading
Child terms with annotated genes: Protein biosynthesis > translation initiation > mRNA loading > eIF-iso4F unwinding complex > component eIF-iso4E (1); Protein biosynthesis > translation initiation > mRNA loading > eIF-iso4F unwinding complex > component eIF-iso4G (3)

Protein biosynthesis > translation initiation > mRNA loading > eIF-iso4F unwinding complex > component eIF-iso4E (1):
EJB05_22041

Protein biosynthesis > translation initiation > mRNA loading > eIF-iso4F unwinding complex > component eIF-iso4G (3):
EJB05_20849, EJB05_20862, EJB05_38873
